Organism: Vitreoscilla filiformis ATCC 15551, genome GCF_002222655.1 (Betaproteobacteria); 22 of 26 orthologous groups of one pathway present.

- AlaS, Alanyl-tRNA synthetase (COG0013; EC 6.1.1.7): VITFI_RS12690 (WP_089417275.1, 876 aa)
  tRNA(Ala) + L-alanine + ATP = L-alanyl-tRNA(Ala) + AMP + diphosphate
- ArgS, Arginyl-tRNA synthetase (COG0018; EC 6.1.1.19): VITFI_RS04805 (WP_089416027.1, 569 aa)
  tRNA(Arg) + L-arginine + ATP = L-arginyl-tRNA(Arg) + AMP + diphosphate
- AspS, Aspartyl-tRNA synthetase (COG0173; EC 6.1.1.12): VITFI_RS14980 (WP_089417657.1, 597 aa)
  tRNA(Asp) + L-aspartate + ATP = L-aspartyl-tRNA(Asp) + AMP + diphosphate
- CysS, Cysteinyl-tRNA synthetase (COG0215; EC 6.1.1.16): VITFI_RS10835 (WP_089416968.1, 476 aa)
  tRNA(Cys) + L-cysteine + ATP = L-cysteinyl-tRNA(Cys) + AMP + diphosphate
- GatA, Asp-tRNAAsn/Glu-tRNAGln amidotransferase A subunit or related amidase (COG0154; EC 6.3.5.7): VITFI_RS03805 (WP_089415855.1, 503 aa), VITFI_RS06130 (WP_198301644.1, 469 aa)
  L-glutamyl-tRNA(Gln) + L-glutamine + ATP + H2O = L-glutaminyl-tRNA(Gln) + L-glutamate + ADP + phosphate + H(+)
- GatB, Asp-tRNAAsn/Glu-tRNAGln amidotransferase B subunit (COG0064): VITFI_RS03810 (WP_089415856.1, 486 aa)
- GatC, Asp-tRNAAsn/Glu-tRNAGln amidotransferase C subunit (COG0721): VITFI_RS03800 (WP_089415854.1, 99 aa)
- GlyS, Glycyl-tRNA synthetase beta subunit (COG0751; EC 6.1.1.14): VITFI_RS07255 (WP_089416412.1, 713 aa)
  tRNA(Gly) + glycine + ATP = glycyl-tRNA(Gly) + AMP + diphosphate
- GlyQ, Glycyl-tRNA synthetase alpha subunit (COG0752; EC 6.1.1.14): VITFI_RS07265 (WP_089416414.1, 309 aa)
  tRNA(Gly) + glycine + ATP = glycyl-tRNA(Gly) + AMP + diphosphate
- HisS, Histidyl-tRNA synthetase (COG0124; EC 6.1.1.21): VITFI_RS13580 (WP_089417422.1, 427 aa)
  tRNA(His) + L-histidine + ATP = L-histidyl-tRNA(His) + AMP + diphosphate + H(+)
- IleS, Isoleucyl-tRNA synthetase (COG0060; EC 6.1.1.5): VITFI_RS07775 (WP_089416461.1, 968 aa)
  tRNA(Ile) + L-isoleucine + ATP = L-isoleucyl-tRNA(Ile) + AMP + diphosphate
- LeuS, Leucyl-tRNA synthetase (COG0495; EC 6.1.1.4): VITFI_RS07125 (WP_089416392.1, 894 aa)
  tRNA(Leu) + L-leucine + ATP = L-leucyl-tRNA(Leu) + AMP + diphosphate
- LysU, Lysyl-tRNA synthetase (class II) (COG1190; EC 6.1.1.6): VITFI_RS02405 (WP_089415656.1, 506 aa)
  tRNA(Lys) + L-lysine + ATP = L-lysyl-tRNA(Lys) + AMP + diphosphate
- MetG, Methionyl-tRNA synthetase (COG0143; EC 6.1.1.10): VITFI_RS08625 (WP_089416603.1, 680 aa)
  tRNA(Met) + L-methionine + ATP = L-methionyl-tRNA(Met) + AMP + diphosphate
- PheS, Phenylalanyl-tRNA synthetase alpha subunit (COG0016; EC 6.1.1.20): VITFI_RS01300 (WP_089415459.1, 351 aa)
  tRNA(Phe) + L-phenylalanine + ATP = L-phenylalanyl-tRNA(Phe) + AMP + diphosphate + H(+)
- PheT, Phenylalanyl-tRNA synthetase beta subunit (COG0072; EC 6.1.1.20): VITFI_RS01305 (WP_089415460.1, 807 aa)
  tRNA(Phe) + L-phenylalanine + ATP = L-phenylalanyl-tRNA(Phe) + AMP + diphosphate + H(+)
- ProS, Prolyl-tRNA synthetase (COG0442; EC 6.1.1.15): VITFI_RS15525 (WP_089417753.1, 581 aa)
  tRNA(Pro) + L-proline + ATP = L-prolyl-tRNA(Pro) + AMP + diphosphate
- SerS, Seryl-tRNA synthetase (COG0172; EC 6.1.1.11): VITFI_RS02720 (WP_269768750.1, 415 aa)
  (1) tRNA(Ser) + L-serine + ATP = L-seryl-tRNA(Ser) + AMP + diphosphate + H(+). (2) tRNA(Sec) + L-serine + ATP = L-seryl-tRNA(Sec) + AMP + diphosphate + H(+)
- TrpS, Tryptophanyl-tRNA synthetase (COG0180; EC 6.1.1.2): VITFI_RS06010 (WP_089416200.1, 437 aa)
  tRNA(Trp) + L-tryptophan + ATP = L-tryptophyl-tRNA(Trp) + AMP + diphosphate + H(+)
- TyrS, Tyrosyl-tRNA synthetase (COG0162; EC 6.1.1.1): VITFI_RS07340 (WP_089416426.1, 418 aa)
  tRNA(Tyr) + L-tyrosine + ATP = L-tyrosyl-tRNA(Tyr) + AMP + diphosphate + H(+)
- ThrS, Threonyl-tRNA synthetase (COG0441; EC 6.1.1.3): VITFI_RS01280 (WP_089415456.1, 639 aa)
  tRNA(Thr) + L-threonine + ATP = L-threonyl-tRNA(Thr) + AMP + diphosphate + H(+)
- ValS, Valyl-tRNA synthetase (COG0525; EC 6.1.1.9): VITFI_RS14870 (WP_089418191.1, 947 aa)
  tRNA(Val) + L-valine + ATP = L-valyl-tRNA(Val) + AMP + diphosphate
Not found in this genome: AsnS (COG0017), GRS1 (COG0423), LysS (COG1384), SepRS (COG2024)

Pathway or system: Aminoacyl-tRNA synthetases.
